Organism: Rhynchosporium agropyri. Proteins placed by automatic annotation (unreviewed entries).

Sub-pathway: L-glutamate from 2-oxoglutarate and L-glutamine (NAD(+) route)
Step 1 of 1: glutamate synthase (NADH) (EC 1.4.1.14). Genes: RAG0_00267 (A0A1E1JRS8)
  2 L-glutamate + NAD(+) = L-glutamine + 2-oxoglutarate + NADH + H(+) [RHEA:13753]

Pathway: L-glutamate biosynthesis via GLT pathway (amino-acid biosynthesis) in Rhynchosporium agropyri.
